Dimethylallyl diphosphate biosynthesis in Pseudooceanicola nitratireducens

Class: Isoprenoid biosynthesis. Proteins placed by automatic annotation (unreviewed entries).

Sub-pathway: dimethylallyl diphosphate from (2E)-4-hydroxy-3-methylbutenyl diphosphate
Step 1 of 1: 4-hydroxy-3-methylbut-2-enyl diphosphate reductase (EC 1.17.7.4). Genes: ispH (SAMN05421762_0354, A0A1I1HWY3)
  dimethylallyl diphosphate + 2 oxidized [2Fe-2S]-[ferredoxin] + H2O = (2E)-4-hydroxy-3-methylbut-2-enyl diphosphate + 2 reduced [2Fe-2S]-[ferredoxin] + 2 H(+) [RHEA:24825]
  isopentenyl diphosphate + 2 oxidized [2Fe-2S]-[ferredoxin] + H2O = (2E)-4-hydroxy-3-methylbut-2-enyl diphosphate + 2 reduced [2Fe-2S]-[ferredoxin] + 2 H(+) [RHEA:24488]
